MapMan bin: RNA biosynthesis > transcriptional regulation > transcription factor (E2F)
Species: Brassica oleracea
Database: MapMan bin assignment (PLAZA 5.0)
Identifier: 15.5.10
Parent bin: RNA biosynthesis > transcriptional regulation

Genes assigned to this bin (11):
- BolC1t03164H
- BolC2t06673H
- BolC3t13697H
- BolC3t14731H
- BolC3t19156H
- BolC4t22861H
- BolC4t27986H
- BolC5t35140H
- BolC8t47422H
- BolC8t49942H
- BolC9t58311H
